AGORA2 Desulfovibrio desulfuricans subsp desulfuricans DSM 642: Nucleotide salvage pathway
Organism: Desulfovibrio desulfuricans subsp desulfuricans DSM 642
3 reactions and 3 genes.

- Guanine + 5-Phospho-alpha-D-ribose 1-diphosphate => GMP + Diphosphate in the cytosol. Guanine Phosphoribosyltransferase (EC 2.4.2.22, 2.4.2.7, 2.4.2.8), encoded by g.207114.CDS.1998.
- Hypoxanthine + 5-Phospho-alpha-D-ribose 1-diphosphate => IMP + Diphosphate in the cytosol. Hypoxanthine Phosphoribosyltransferase (Hypoxanthine) (EC 2.4.2.8), encoded by g.207114.CDS.1998.
- 5-Phospho-alpha-D-ribose 1-diphosphate + uracil => Diphosphate + UMP in the cytosol. uracil phosphoribosyltransferase (EC 2.4.2.9), encoded by g.207114.CDS.2965 and (g.207114.CDS.2965 or g.207114.CDS.1957).

Genes: g.207114.CDS.1998, g.207114.CDS.2965, g.207114.CDS.1957